Protein lipoylation via endogenous pathway in Kineobactrum sediminis

Class: Protein modification. Proteins placed by automatic annotation (unreviewed entries).

Sub-pathway: protein N(6)-(lipoyl)lysine from octanoyl-[acyl-carrier-protein]
Step 1 of 2: lipoyl(octanoyl) transferase (EC 2.3.1.181). Genes: lipB (CWI75_01615, A0A2N5Y6Q1)
  octanoyl-[ACP] + L-lysyl-[protein] = N(6)-octanoyl-L-lysyl-[protein] + holo-[ACP] + H(+) [RHEA:17665]
Step 2 of 2: lipoyl synthase (EC 2.8.1.8). Genes: lipA (CWI75_08565, A0A2N5Y2L1)
  [[Fe-S] cluster scaffold protein carrying a second [4Fe-4S](2+) cluster] + N(6)-octanoyl-L-lysyl-[protein] + 2 oxidized [2Fe-2S]-[ferredoxin] + 2 S-adenosyl-L-methionine + 4 H(+) = [[Fe-S] cluster scaffold protein] + N(6)-[(R)-dihydrolipoyl]-L-lysyl-[protein] + 4 Fe(3+) + 2 hydrogen sulfide + 2 5'-deoxyadenosine + 2 L-methionine + 2 reduced [2Fe-2S]-[ferredoxin] [RHEA:16585]
